# Adrenergic signaling in cardiomyocytes - Mauremys reevesii (Reeves's turtle)
KEGG pathway mrv04261
Organism: Mauremys reevesii (Reeves's turtle) (Eukaryotes > Animals > Reptiles > Testudines)
The steps and any description are KEGG's general ones. This genome's genes are matched to them by orthology.
Class: Organismal Systems > Circulatory system

Cardiac myocytes express at least six subtypes of adrenergic receptor (AR) which include three subtypes of beta-AR (beta-1, beta-2, beta-3) and three subtypes of the alpha-1-AR (alpha-1A, alpha-1B, and alpha-1C). In the human heart the beta-1-AR is the pre- dominate receptor. Acute sympathetic stimulation of cardiac beta-1-ARs induces positive inotropic and chronotropic effects, the most effective mechanism to acutely increase output of the heart, by coupling to Gs, formation of cAMP by adenylyl cyclase (AC), and PKA- dependent phosphorylation of various target proteins (e.g., ryanodine receptor [RyR]; phospholamban [PLB], troponin I [TnI], and the L-type Ca2+ channel [LTCC]). Chronic beta-1-AR stimulation is detrimental and induces cardiomyocyte hypertrophy and apoptosis. beta-2-AR coupled to Gs exerts a proapoptotic action as well as beta-1-AR, while beta-2-AR coupled to Gi exerts an antiapoptotic action.

[Interactions and regulation (reference wiring, genes placed by orthology)]
- Key: -> activation, -| inhibition, => induced expression, =| repressed expression, --- binding, -+- dissociation, ..> indirect effect, -/- lost interaction, ... state change.
- L-Noradrenaline -> ADRB1; ADRB2
- ADRB1 -> GNAS
- GNAS -> ADCY1 group (ADCY1, ADCY2, ADCY3, ADCY4, ADCY5, ADCY6, ADCY7, ADCY8, ADCY9)
- ADCY1 group -> RAPGEF3/RAPGEF4
- RAPGEF3/RAPGEF4 -> MAPK11 group (MAPK11, MAPK12, MAPK14, MAPK13)
- ADRB2 -> GNAS; GNAI3/GNAI2/120393873 [GNAI]
- GNAI3/GNAI2/120393873 [GNAI] -> MAPK1/MAPK3; PIK3CG/PIK3R6/PIK3R5
- PIK3CG/PIK3R6/PIK3R5 -> AKT2/AKT3/AKT1
- L-Adrenaline -> ADRB1; ADRB2
- Isoproterenol -> ADRB1; ADRB2
- KCNK2 --- POPDC1/POPDC2/POPDC3
- 3',5'-Cyclic AMP -> PRKACB group (PRKACB, LOC120391063, LOC120391064, LOC120391216, LOC120404799); POPDC1/POPDC2/POPDC3
- PRKACB group -> ATP1A3 group (ATP1A3, ATP1A1, ATP1B4, ATP1B3, ATP1B2, ATP1B1, FXYD2, 120390167 [ATP1A]); SLC9A1; KCNQ1/KCNE1/LOC120406051; ATP2B2 group (ATP2B2, ATP2B1, ATP2B3, ATP2B4); SLC8A2 group (SLC8A2, SLC8A1, SLC8A3, 120408929 [SLC8A]); SCN1B/SCN4B/120397007 [SCN5A]; CACNA1C group (CACNA1C, CACNA1D, CACNA1F, CACNA1S, CACNB1, CACNB2, CACNB3, CACNB4, CACNA2D1, CACNA2D2, CACNA2D3, CACNA2D4, CACNG1, CACNG2, CACNG3, CACNG4, CACNG5, CACNG6, CACNG7, CACNG8); RYR2; TNNI3; PLN; PPP1R1A; CREB1 group (CREB1, ATF2, ATF4, CREB3L4, CREB3L3, CREB3L2, CREB3L1, CREB3, CREB5, ATF6B) (phosphorylation)
- TNNI3 --- TPM1 group (TPM1, TPM2, TPM3, TPM4)
- TPM1 group --- ACTC1/LOC120402762
- ACTC1/LOC120402762 --- MYL2 group (MYL2, MYL3, LOC120380516, LOC120380517)
- PLN --- ATP2A2/ATP2A3/ATP2A1
- PPP1R1A -| PPP1CC/PPP1CA/PPP1CB
- PPP1CC/PPP1CA/PPP1CB -> PLN (dephosphorylation)
- PPP2CB group (PPP2CB, PPP2R1A, PPP2R2D, PPP2R2B, PPP2R2A, PPP2R2C, PPP2R3A, PPP2R3B, PPP2R3C, PPP2R5D, PPP2R5A, PPP2R5C, PPP2R5E, PPP2R5B) -| CACNA1C group; RYR2 (dephosphorylation)
- Calcium cation -> CALML4 group (CALML4, CALML6, CALM3, CALM2, CALM1, LOC120380178, LOC120395373, LOC120409336); RYR2
- CALML4 group -> CAMK2G group (CAMK2G, CAMK2A, CAMK2B, CAMK2D)
- CAMK2G group -> SCN1B/SCN4B/120397007 [SCN5A]; CACNA1C group; RYR2 (phosphorylation)
- PPP1CC/PPP1CA/PPP1CB -| CACNA1C group; RYR2 (dephosphorylation)
- Calcium cation --- TNNC1
- TNNC1 --- TNNT2; TNNI3
- TNNT2 --- TNNI3
- TNNT2 -+- ACTC1/LOC120402762
- PPP2CB group -| PPP1R1A (dephosphorylation)
- CREM -| BCL2; CREB1 group
- L-Noradrenaline -> ADRA1A/ADRA1B/ADRA1D
- ADRA1A/ADRA1B/ADRA1D -> 120408086 [GNAQ]
- 120408086 [GNAQ] -> PLCB4 group (PLCB4, PLCB1, PLCB2, PLCB3)
- PLCB4 group -> Diacylglycerol; D-myo-Inositol 1,4,5-trisphosphate
- Diacylglycerol -> PRKCA
- PRKCA -> PPP1R1A (phosphorylation)
- PRKCA -> MAPK1/MAPK3
- MAPK1/MAPK3 -> RPS6KA5
- RPS6KA5 -> CREB1 group (phosphorylation)
- L-Adrenaline -> ADRA1A/ADRA1B/ADRA1D
- AGT -> AGTR1/AGTR2
- AGTR1/AGTR2 -> 120408086 [GNAQ]
- PPP2CB group -| TNNI3 (dephosphorylation)
- Calcium cation -> PRKCA

[Genes]
- FXYD2 (120375655): sodium/potassium-transporting ATPase subunit gamma isoform X1 [K01538]
- 120390167: sodium/potassium-transporting ATPase subunit alpha-2 [K01539; EC 7.2.2.13]
- ATP1A3 (120390183): sodium/potassium-transporting ATPase subunit alpha-3 isoform X1 [K01539; EC 7.2.2.13]
- ATP1A1 (120400237): sodium/potassium-transporting ATPase subunit alpha-1 isoform X1 [K01539; EC 7.2.2.13]
- ATP1B4 (120371876): protein ATP1B4 isoform X1 [K01540]
- ATP1B3 (120372670): sodium/potassium-transporting ATPase subunit beta-3 isoform X1 [K01540]
- ATP1B2 (120381869): sodium/potassium-transporting ATPase subunit beta-2 [K01540]
- ATP1B1 (120399325): sodium/potassium-transporting ATPase subunit beta-1 isoform X1 [K01540]
- BCL2 (120398465): apoptosis regulator Bcl-2 isoform X1 [K02161]
- CALML4 (120373780): calmodulin-like protein 4 isoform X1 [K02183]
- LOC120380178 (120380178): neo-calmodulin-like [K02183]
- CALML6 (120387867): calmodulin-like protein 6 isoform X1 [K02183]
- CALM3 (120388650): calmodulin-3 [K02183]
- LOC120395373 (120395373): neo-calmodulin-like [K02183]
- CALM2 (120400752): calmodulin-2 isoform X1 [K02183]
- CALM1 (120404194): calmodulin-1 isoform X1 [K02183]
- LOC120409336 (120409336): calmodulin-1 [K02183]
- PRKCA (120383347): protein kinase C alpha type isoform X1 [K02677; EC 2.7.11.13]
- PPP2R1A (120390223): serine/threonine-protein phosphatase 2A 65 kDa regulatory subunit A alpha isoform [K03456]
- ADRA1A (120396671): adrenergic receptor alpha-1A [K04135]
- ADRA1B (120370611): adrenergic receptor alpha-1B [K04136]
- ADRA1D (120406544): adrenergic receptor alpha-1D [K04137]
- ADRB1 (120408953): adrenergic receptor beta-1 [K04141]
- ADRB2 (120370312): adrenergic receptor beta-2 [K04142]
- AGTR1 (120372100): type-1 angiotensin II receptor [K04166]
- AGTR2 (120372181): angiotensin II receptor type 2 [K04167]
- PRKACB (120369997): cAMP-dependent protein kinase catalytic subunit beta isoform X1 [K04345; EC 2.7.11.11]
- LOC120391063 (120391063): cAMP-dependent protein kinase catalytic subunit alpha-like [K04345; EC 2.7.11.11]
- LOC120391064 (120391064): cAMP-dependent protein kinase catalytic subunit alpha [K04345; EC 2.7.11.11]
- LOC120391216 (120391216): cAMP-dependent protein kinase catalytic subunit alpha-like [K04345; EC 2.7.11.11]
- LOC120404799 (120404799): cAMP-dependent protein kinase catalytic subunit alpha-like [K04345; EC 2.7.11.11]
- RAPGEF4 (120374757): rap guanine nucleotide exchange factor 4 isoform X1 [K04351]
- PPP2R2D (120368713): serine/threonine-protein phosphatase 2A 55 kDa regulatory subunit B delta isoform isoform X1 [K04354]
- PPP2R2B (120370361): serine/threonine-protein phosphatase 2A 55 kDa regulatory subunit B beta isoform [K04354]
- PPP2R2A (120396945): serine/threonine-protein phosphatase 2A 55 kDa regulatory subunit B alpha isoform isoform X1 [K04354]
- PPP2R2C (120406186): protein phosphatase 2, regulatory subunit B, gamma isoform X1 [K04354]
- MAPK1 (120386132): mitogen-activated protein kinase 1 [K04371; EC 2.7.11.24]
- MAPK3 (120404454): mitogen-activated protein kinase 3 isoform X1 [K04371; EC 2.7.11.24]
- ATF4 (120377804): cyclic AMP-dependent transcription factor ATF-4 [K04374]
- PPP2CB (120406290): serine/threonine-protein phosphatase 2A catalytic subunit beta isoform [K04382; EC 3.1.3.16]
- MAPK11 (120389525): mitogen-activated protein kinase 11 isoform X1 [K04441; EC 2.7.11.24]
- MAPK12 (120389611): mitogen-activated protein kinase 12 isoform X1 [K04441; EC 2.7.11.24]
- MAPK14 (120403531): mitogen-activated protein kinase 14 isoform X1 [K04441; EC 2.7.11.24]
- MAPK13 (120404342): mitogen-activated protein kinase 13 [K04441; EC 2.7.11.24]
- RPS6KA5 (120403872): ribosomal protein S6 kinase alpha-5 isoform X1 [K04445; EC 2.7.11.1]
- ATF2 (120375150): cyclic AMP-dependent transcription factor ATF-2 isoform X1 [K04450]
- AKT2 (120388568): RAC-beta serine/threonine-protein kinase [K04456; EC 2.7.11.1]
- AKT3 (120401029): RAC-gamma serine/threonine-protein kinase isoform X1 [K04456; EC 2.7.11.1]
- AKT1 (120405059): RAC-alpha serine/threonine-protein kinase [K04456; EC 2.7.11.1]
- CAMK2G (120368697): calcium/calmodulin-dependent protein kinase type II subunit gamma isoform X1 [K04515; EC 2.7.11.17]
- CAMK2A (120369938): calcium/calmodulin-dependent protein kinase type II subunit alpha isoform X1 [K04515; EC 2.7.11.17]
- CAMK2B (120396927): calcium/calmodulin-dependent protein kinase type II subunit beta isoform X1 [K04515; EC 2.7.11.17]
- CAMK2D (120405867): calcium/calmodulin-dependent protein kinase type II subunit delta isoform X1 [K04515; EC 2.7.11.17]
- 120393873: guanine nucleotide-binding protein G(i) subunit alpha-1 [K04630]
- GNAI3 (120404345): guanine nucleotide-binding protein G(i) subunit alpha-3 [K04630]
- GNAI2 (120409233): guanine nucleotide-binding protein G(i) subunit alpha-2 [K04630]
- GNAS (120380328): guanine nucleotide-binding protein G(s) subunit alpha isoform X1 [K04632]
- 120408086: guanine nucleotide-binding protein G(q) subunit alpha [K04634]
- 120397007: voltage-gated sodium channel type V alpha [K04838]
- SCN1B (120389961): voltage-gated sodium channel type I beta [K04845]
- SCN4B (120375710): voltage-gated sodium channel type IV beta [K04848]
- CACNA1C (120408934): voltage-dependent L-type calcium channel subunit alpha-1C isoform X1 [K04850]
- CACNA1D (120409125): voltage-dependent L-type calcium channel subunit alpha-1D isoform X1 [K04851]
- CACNA1F (120388192): LOW QUALITY PROTEIN: voltage-dependent L-type calcium channel subunit alpha-1F [K04853]
- CACNA1S (120403655): voltage-dependent L-type calcium channel subunit alpha-1S isoform X1 [K04857]
- CACNA2D1 (120394404): voltage-dependent calcium channel subunit alpha-2/delta-1 isoform X1 [K04858]
- CACNA2D2 (120409322): voltage-dependent calcium channel subunit alpha-2/delta-2 isoform X1 [K04859]
- CACNA2D3 (120368552): voltage-dependent calcium channel subunit alpha-2/delta-3 isoform X1 [K04860]
- CACNA2D4 (120409009): voltage-dependent calcium channel subunit alpha-2/delta-4 isoform X1 [K04861]
- CACNB1 (120392202): voltage-dependent L-type calcium channel subunit beta-1 isoform X1 [K04862]
- CACNB2 (120397991): voltage-dependent L-type calcium channel subunit beta-2 isoform X1 [K04863]
- CACNB3 (120391312): voltage-dependent L-type calcium channel subunit beta-3 isoform X1 [K04864]
- CACNB4 (120374744): voltage-dependent L-type calcium channel subunit beta-4 isoform X1 [K04865]
- CACNG1 (120383594): voltage-dependent calcium channel gamma-1 subunit [K04866]
- CACNG2 (120396462): voltage-dependent calcium channel gamma-2 subunit isoform X1 [K04867]
- CACNG3 (120372774): voltage-dependent calcium channel gamma-3 subunit [K04868]
- CACNG4 (120383688): voltage-dependent calcium channel gamma-4 subunit [K04869]
- CACNG5 (120383681): voltage-dependent calcium channel gamma-5 subunit [K04870]
- CACNG6 (120388342): voltage-dependent calcium channel gamma-6 subunit isoform X1 [K04871]
- CACNG7 (120388336): voltage-dependent calcium channel gamma-7 subunit [K04872]
- CACNG8 (120388357): voltage-dependent calcium channel gamma-8 subunit [K04873]
- KCNE1 (120374647): potassium voltage-gated channel Isk-related subfamily E member 1 [K04894]
- KCNK2 (120401979): potassium channel subfamily K member 2 [K04913]
- KCNQ1 (120404842): potassium voltage-gated channel KQT-like subfamily member 1 [K04926]
- LOC120406051 (120406051): potassium voltage-gated channel KQT-like subfamily member 1 [K04926]
- RYR2 (120400545): ryanodine receptor 2 [K04962]
- SLC9A1 (120389145): sodium/hydrogen exchanger 1 [K05742]
- SLC8A2 (120388155): sodium/calcium exchanger 2 [K05849]
- SLC8A1 (120399934): sodium/calcium exchanger 1 isoform X1 [K05849]
- SLC8A3 (120404915): sodium/calcium exchanger 3 isoform X1 [K05849]
- 120408929: sodium/calcium exchanger 1-like isoform X1 [K05849]
- ATP2B2 (120368583): P-type Ca2+ transporter type 2B [K05850; EC 7.2.2.10]
- ATP2B1 (120376698): P-type Ca2+ transporter type 2B [K05850; EC 7.2.2.10]
- ATP2B3 (120388639): P-type Ca2+ transporter type 2B [K05850; EC 7.2.2.10]
- ATP2B4 (120405258): P-type Ca2+ transporter type 2B [K05850; EC 7.2.2.10]
- PLN (120402288): cardiac phospholamban [K05852]
- ATP2A2 (120386234): P-type Ca2+ transporter type 2A [K05853; EC 7.2.2.10]
- ATP2A3 (120387311): P-type Ca2+ transporter type 2A [K05853; EC 7.2.2.10]
- ATP2A1 (120404952): P-type Ca2+ transporter type 2A [K05853; EC 7.2.2.10]
- PLCB4 (120401080): 1-phosphatidylinositol 4,5-bisphosphate phosphodiesterase beta-4 isoform X1 [K05858; EC 3.1.4.11]
- PLCB1 (120401393): 1-phosphatidylinositol 4,5-bisphosphate phosphodiesterase beta-1 isoform X1 [K05858; EC 3.1.4.11]
- PLCB2 (120403585): 1-phosphatidylinositol 4,5-bisphosphate phosphodiesterase beta-2 isoform X1 [K05858; EC 3.1.4.11]
- PLCB3 (120408928): 1-phosphatidylinositol 4,5-bisphosphate phosphodiesterase beta-3 [K05858; EC 3.1.4.11]
- TNNC1 (120409050): troponin C, slow skeletal and cardiac muscles [K05865]
- CREB1 (120374537): cyclic AMP-responsive element-binding protein 1 isoform X1 [K05870]
- PPP1CC (120386222): serine/threonine-protein phosphatase PP1-gamma catalytic subunit isoform X1 [K06269; EC 3.1.3.16]
- PPP1CA (120393418): serine/threonine-protein phosphatase PP1-alpha catalytic subunit [K06269; EC 3.1.3.16]
- PPP1CB (120401017): serine/threonine-protein phosphatase PP1-beta catalytic subunit isoform X1 [K06269; EC 3.1.3.16]
- RAPGEF3 (120391129): Rap guanine nucleotide exchange factor 3 [K08014]
- ADCY1 (120398088): adenylate cyclase type 1 [K08041; EC 4.6.1.1]
- ADCY2 (120397653): adenylate cyclase type 2 [K08042; EC 4.6.1.1]
- ADCY3 (120401447): adenylate cyclase type 3 isoform X1 [K08043; EC 4.6.1.1]
- ADCY4 (120380361): adenylate cyclase type 4 isoform X1 [K08044; EC 4.6.1.1]
- ADCY5 (120374831): adenylate cyclase type 5 isoform X1 [K08045; EC 4.6.1.1]
- ADCY6 (120391118): adenylate cyclase type 6 isoform X1 [K08046; EC 4.6.1.1]
- ADCY7 (120384768): adenylate cyclase type 7 [K08047; EC 4.6.1.1]
- ADCY8 (120399258): adenylate cyclase type 8 [K08048; EC 4.6.1.1]
- ADCY9 (120373164): adenylate cyclase type 9 isoform X1 [K08049; EC 4.6.1.1]
- PPP1R1A (120391331): protein phosphatase 1 regulatory subunit 1A isoform X1 [K08050]
- CREB5 (120399045): cyclic AMP-responsive element-binding protein 5 isoform X1 [K09047]
- CREB3L4 (120390617): cyclic AMP-responsive element-binding protein 3-like protein 4 isoform X1 [K09048]
- CREB3L3 (120391547): cyclic AMP-responsive element-binding protein 3-like protein 3 isoform X1 [K09048]
- CREB3L2 (120395643): cyclic AMP-responsive element-binding protein 3-like protein 2 [K09048]
- CREB3L1 (120405312): cyclic AMP-responsive element-binding protein 3-like protein 1 isoform X1 [K09048]
- CREB3 (120408686): cyclic AMP-responsive element-binding protein 3 [K09048]
- ATF6B (120392433): cyclic AMP-dependent transcription factor ATF-6 beta isoform X1 [K09049]
- CREM (120399545): cAMP-responsive element modulator isoform X1 [K09052]
- TPM3 (120390011): tropomyosin alpha-3 chain isoform X1 [K09290]
- AGT (120400906): angiotensinogen [K09821]
- MYL2 (120385881): myosin regulatory light chain 2, ventricular/cardiac muscle isoform [K10351]
- TPM1 (120372879): tropomyosin alpha-1 chain isoform X14 [K10373]
- TPM2 (120407734): tropomyosin beta chain isoform X1 [K10374]
- TPM4 (120391612): tropomyosin alpha-4 chain [K10375]
- PPP2R3A (120372613): serine/threonine-protein phosphatase 2A regulatory subunit B'' subunit alpha isoform X1 [K11583]
- PPP2R3B (120385727): serine/threonine-protein phosphatase 2A regulatory subunit B'' subunit beta isoform X1 [K11583]
- PPP2R3C (120404272): serine/threonine-protein phosphatase 2A regulatory subunit B'' subunit gamma isoform X1 [K11583]
- PPP2R5D (120400409): serine/threonine-protein phosphatase 2A 56 kDa regulatory subunit delta isoform isoform X1 [K11584]
- PPP2R5A (120400622): serine/threonine-protein phosphatase 2A 56 kDa regulatory subunit alpha isoform isoform X1 [K11584]
- PPP2R5C (120403591): serine/threonine-protein phosphatase 2A 56 kDa regulatory subunit gamma isoform isoform X1 [K11584]
- PPP2R5E (120403654): serine/threonine-protein phosphatase 2A 56 kDa regulatory subunit epsilon isoform isoform X1 [K11584]
- PPP2R5B (120409495): serine/threonine-protein phosphatase 2A 56 kDa regulatory subunit beta isoform [K11584]
- TNNI3 (120388345): troponin I, cardiac muscle [K12044]
- TNNT2 (120404738): troponin T, cardiac muscle isoform X1 [K12045]
- LOC120402762 (120402762): actin, aortic smooth muscle-like [K12314]
- ACTC1 (120405035): actin, alpha cardiac muscle 1 [K12314]
- MYL3 (120398117): myosin light chain 3 [K12749]
- LOC120380516 (120380516): myosin-7 [K17751]
- LOC120380517 (120380517): myosin-6 [K17751]
- POPDC1 (120400823): blood vessel epicardial substance [K21108]
- PIK3CG (120392244): phosphatidylinositol 4,5-bisphosphate 3-kinase catalytic subunit gamma isoform [K21289; EC 2.7.1.153]
- PIK3R6 (120383693): phosphoinositide 3-kinase regulatory subunit 6 isoform X1 [K21290]
- PIK3R5 (120383702): phosphoinositide 3-kinase regulatory subunit 5 [K21290]
- POPDC2 (120408578): popeye domain-containing protein 2 [K26206]
- POPDC3 (120400824): popeye domain-containing protein 3 [K26207]
